A KEGG organism pathway
Organism: Denitratisoma sp. DHT3 (Prokaryotes > Bacteria > Betaproteobacteria > Denitratisoma)
Genes are placed on KEGG's reference pathway by orthology. The organism may not use every step.
Only part of this genome's gene assignments is listed here.

Reaction sequence 1
(1) Nitrate <=> Nitrite. Nitrite + Acceptor + H2O <=> Nitrate + Reduced acceptor (R00798, EC 1.7.99.-). Catalysed by nitrate reductase / nitrite oxidoreductase, beta subunit: narH (B9N43_07445); assimilatory nitrate reductase catalytic subunit: B9N43_01375; nitrate reductase gamma subunit: narI (B9N43_07455).
(2) Nitrite => Ammonia. Ammonia + 3 NAD+ + 2 H2O <=> Nitrite + 3 NADH + 3 H+ (R00787, EC 1.7.1.4). Catalysed by nitrite reductase [NAD(P)H] small subunit: nirD (B9N43_01370). Alternatively: Ammonia + 3 NADP+ + 2 H2O <=> Nitrite + 3 NADPH + 3 H+ (R00789, EC 1.7.1.4). Catalysed by nitrite reductase [NAD(P)H] small subunit: nirD.

Further reactions
  Nitrate => Nitrite. Nitrate + Hydroquinone <=> Nitrite + Quinone + H2O (R09497, EC 1.7.5.1). Catalysed by nitrate reductase / nitrite oxidoreductase, beta subunit: narH; nitrate reductase gamma subunit: narI.
  Ammonia => L-Glutamine. ATP + L-Glutamate + Ammonia <=> ADP + Orthophosphate + L-Glutamine (R00253, EC 6.3.1.2). Catalysed by glutamine synthetase: glnA (B9N43_12535).
  L-Glutamate <=> Ammonia. L-Glutamate + NADP+ + H2O <=> 2-Oxoglutarate + Ammonia + NADPH + H+ (R00248, EC 1.4.1.13). Catalysed by glutamate synthase (NADPH) large chain: B9N43_00840; glutamate synthase (NADPH) small chain: gltD (B9N43_00845).
  L-Glutamine => L-Glutamate. 2 L-Glutamate + NADP+ <=> L-Glutamine + 2-Oxoglutarate + NADPH + H+ (R00114, EC 1.4.1.13). Catalysed by glutamate synthase (NADPH) large chain: B9N43_00840; glutamate synthase (NADPH) small chain: gltD.

This pathway is Nitrogen metabolism - Denitratisoma sp. DHT3.
KEGG pathway deni00910
Class: Metabolism > Energy metabolism

Modules complete in this genome
  Assimilatory nitrate reduction, nitrate => ammonia (M00531)
